One subsystem of EMBL GEMs Starkeya novella DSM 506, a genome-scale metabolic model of Starkeya novella DSM 506: 70 reactions and 51 genes.
The model file names no subsystems; reactions are grouped by the subsystem or pathway that their identifiers have in BiGG, VMH, KEGG or MetaCyc, so a group may be only a fragment of its pathway.

reaction | equation | compartment | EC | gene rule | PMID
Adenine deaminase | Adenine + H+ + H2O -> Hypoxanthine + Ammonium | cytosol | 3.5.4.2 | WP_013165317.1 | -
Hypoxanthine dehydrogenase | H2O + Hypoxanthine + Nicotinamide adenine dinucleotide -> H+ + Nicotinamide adenine dinucleotide - reduced + Xanthine | cytosol | 1.17.1.4 | WP_013166923.1 or WP_013169003.1 or WP_086012055.1 | -
Xanthine dehydrogenase | H2O + Nicotinamide adenine dinucleotide + Xanthine -> H+ + Nicotinamide adenine dinucleotide - reduced + Urate | cytosol | 1.17.1.4 | WP_013165078.1 or WP_013166923.1 or WP_013169003.1 or WP_086012055.1 | -
Xanthine phosphoribosyltransferase | 5-Phospho-alpha-D-ribose 1-diphosphate + Xanthine -> Diphosphate + Xanthosine 5'-phosphate | cytosol | 2.4.2.8 | WP_013166883.1 or WP_013168182.1 | -
Hypoxanthine phosphoribosyltransferase (Hypoxanthine) | Hypoxanthine + 5-Phospho-alpha-D-ribose 1-diphosphate -> IMP + Diphosphate | cytosol | 2.4.2.8 | WP_013166883.1 or WP_013168182.1 | -
Adenylate kinase | AMP + ATP <-> 2 ADP | cytosol | 2.7.4.3 | WP_013166283.1 | -
Adentylate kinase (GTP) | AMP + GTP <-> ADP + GDP | cytosol | 2.7.4.4 | WP_013166283.1 | -
Adenylate cyclase | ATP -> CAMP + Diphosphate | cytosol | 4.6.1.1 | - | -
3',5'-cyclic-nucleotide phosphodiesterase | CAMP + H2O -> AMP + H+ | cytosol | 3.1.4.53 | WP_013166796.1 | -
Adenosine kinase | Adenosine + ATP -> ADP + AMP + H+ | cytosol | 2.7.1.74 | WP_013166283.1 | -
Adenine phosphoribosyltransferase | Adenine + 5-Phospho-alpha-D-ribose 1-diphosphate -> AMP + Diphosphate | cytosol | 2.4.2.8 | WP_013168182.1 | -
ATP amine hydrolysis (spontaneous) | ATP + H+ + H2O -> ITP + Ammonium | cytosol | 3.5.4.18 | none (spontaneous) | -
Adentylate kinase (ITP) | AMP + ITP <-> ADP + IDP | cytosol | - | WP_013166283.1 | -
Nucleoside triphosphate pyrophosphorylase (itp) | H2O + ITP -> H+ + IMP + Diphosphate | cytosol | 3.6.1.8 | WP_013168610.1 | -
Cytosine deaminase | Cytosine + H+ + H2O -> Ammonium + Uracil | cytosol | 3.5.4.1 | WP_013167103.1 or WP_013167633.1 or WP_049785848.1 | -
Dihydrouracil dehydrogenase (NAD) | 5,6-dihydrouracil + Nicotinamide adenine dinucleotide <-> H+ + Nicotinamide adenine dinucleotide - reduced + Uracil | cytosol | 1.3.1.1 | - | -
Deoxyuridine phosphorylase | Deoxyuridine + Phosphate <-> 2-Deoxy-D-ribose 1-phosphate + Uracil | cytosol | 2.4.2.4 | WP_013166011.1 | -
Thymidine phosphorylase | Phosphate + Thymidine <-> 2-Deoxy-D-ribose 1-phosphate + Thymine | cytosol | 2.4.2.4 | WP_013166011.1 | -
Pyrimidine oxygenase | H+ + Nicotinamide adenine dinucleotide - reduced + O2 + Uracil -> Nicotinamide adenine dinucleotide + Ureidoacrylate peracid | cytosol | - | WP_013168152.1 and WP_013168942.1 | -
Peroxyureidoacrylate hydrolase | H2O + Ureidoacrylate peracid -> Carbamate + H+ + Peroxyaminoacrylate | cytosol | 3.5.1.110 | WP_013167718.1 | -
Carbamate deaminase | Carbamate + 2 H+ -> CO2 + Ammonium | cytosol | 4.2.1.104 | none (spontaneous) | -
Peroxyaminoacrylate reductase | Nicotinamide adenine dinucleotide - reduced + Peroxyaminoacrylate -> 3-Aminoacrylate + H2O + Nicotinamide adenine dinucleotide | cytosol | - | WP_013165076.1 or WP_013167430.1 | -
3-aminoacrylate hydrolase | 3-Aminoacrylate + H+ + H2O -> Malonate semialdehyde + Ammonium | cytosol | 3.5.1.- | - | -
Uracil phosphoribosyltransferase | 5-Phospho-alpha-D-ribose 1-diphosphate + Uracil -> Diphosphate + UMP | cytosol | 2.4.2.9 | WP_013164940.1 | -
5'-nucleotidase (UMP) | H2O + UMP -> Phosphate + Uridine | cytosol | 3.1.3.5 | WP_041782450.1 | -
Uridine kinase (GTP:Uridine) | GTP + Uridine -> GDP + H+ + UMP | cytosol | 2.7.1.48 | - | -
UMP kinase | ATP + UMP <-> ADP + UDP | cytosol | 2.7.4.4 | WP_013166644.1 or WP_013168635.1 | -
Cytidylate kinase (CMP) | ATP + CMP <-> ADP + CDP | cytosol | 2.7.4.25 | WP_013168635.1 | -
Nucleoside-diphosphate kinase (ATP:CDP) | ATP + CDP <-> ADP + CTP | cytosol | 2.7.4.6 | WP_013165931.1 or WP_013166283.1 | -
Nucleoside triphosphate pyrophosphorylase (ctp) | CTP + H2O -> CMP + H+ + Diphosphate | cytosol | 3.6.1.8 | WP_013166583.1 or WP_013167752.1 or WP_041782280.1 | -
Pyruvate kinase(4) | CDP + H+ + Phosphoenolpyruvate -> CTP + Pyruvate | cytosol | 2.7.1.40 | WP_013167559.1 | -
Ribonucleoside-diphosphate reductase (CDP) | CDP + Reduced thioredoxin -> DCDP + H2O + Oxidized thioredoxin | cytosol | 1.17.4.1 | WP_013165144.1 or WP_013166134.1 | -
Cytidylate kinase (dCMP) | ATP + DCMP <-> ADP + DCDP | cytosol | 2.7.4.25 | WP_013168635.1 | -
Nucleoside-diphosphate kinase (ATP:dCDP) | ATP + DCDP <-> ADP + DCTP | cytosol | 2.7.4.6 | WP_013165931.1 or WP_013166283.1 | -
DCTP deaminase | DCTP + H+ + H2O -> DUTP + Ammonium | cytosol | 3.5.4.13 | WP_013165524.1 | -
DUTP diphosphatase | DUTP + H2O -> DUMP + H+ + Diphosphate | cytosol | 3.6.1.23 | WP_013165136.1 | -
Thymidylate synthase | DUMP + 5,10-Methylenetetrahydrofolate -> 7,8-Dihydrofolate + DTMP | cytosol | 2.1.1.45 | WP_013167875.1 | -
DTMP kinase | ATP + DTMP <-> ADP + DTDP | cytosol | 2.7.4.9 | WP_013166578.1 | -
Nucleoside-diphosphate kinase (ATP:dTDP) | ATP + DTDP <-> ADP + DTTP | cytosol | 2.7.4.6 | WP_013165931.1 or WP_013166283.1 | -
Nucleoside triphosphate pyrophosphorylase (dttp) | DTTP + H2O -> DTMP + H+ + Diphosphate | cytosol | 3.6.1.19 | WP_013166583.1 | -
Uridylate kinase (dUMP) | ATP + DUMP <-> ADP + DUDP | cytosol | 2.7.4.9 | WP_013166644.1 | -
Nucleoside-diphosphate kinase (ATP:dUDP) | ATP + DUDP <-> ADP + DUTP | cytosol | 2.7.4.6 | WP_013165931.1 or WP_013166283.1 | -
Nucleoside triphosphate pyrophosphorylase (dctp) | DCTP + H2O -> DCMP + H+ + Diphosphate | cytosol | 3.6.1.65 | WP_013166583.1 or WP_013167752.1 or WP_041782280.1 | -
Diguanylate cyclase | 2 GTP -> 2 Diphosphate + Cyclic diguanosine monophosphate | cytosol | - | WP_013164982.1 or WP_013165789.1 or WP_013165890.1 or WP_013166001.1 or WP_013166296.1 or WP_013167023.1 or WP_013167024.1 or WP_013167917.1 or WP_013168440.1 or WP_041782035.1 or WP_041782522.1 or WP_049785801.1 | -
GTP amine hydrolysis (spontaneous) | GTP + H+ + H2O -> Ammonium + XTP | cytosol | - | none (spontaneous) | -
Nucleoside triphosphate pyrophosphorylase (xtp) | H2O + XTP -> H+ + Diphosphate + Xanthosine 5'-phosphate | cytosol | 3.6.1.66 | WP_013168610.1 | -
Guanine deaminase | Guanine + H+ + H2O -> Ammonium + Xanthine | cytosol | 3.5.4.3 | WP_013168160.1 or WP_013168378.1 | -
Guanine phosphoribosyltransferase | Guanine + 5-Phospho-alpha-D-ribose 1-diphosphate -> GMP + Diphosphate | cytosol | 2.4.2.8 | WP_013166883.1 or WP_013168182.1 | -
Guanylate kinase (GMP:ATP) | ATP + GMP <-> ADP + GDP | cytosol | 2.7.4.8 | WP_013165915.1 | -
Linear diguanylate phosphodiesterase | H2O + 5-Phosphoguanylyl(3->5)guanosine -> 2 GMP + H+ | cytosol | - | - | -
Nucleoside-diphosphate kinase (ATP:GDP) | ATP + GDP <-> ADP + GTP | cytosol | 2.7.4.6 | WP_013165931.1 or WP_013166283.1 | -
Nucleoside-diphosphate kinase (ATP:UDP) | ATP + UDP <-> ADP + UTP | cytosol | 2.7.4.6 | WP_013165931.1 or WP_013166283.1 | -
Nucleoside triphosphate pyrophosphorylase (utp) | H2O + UTP -> H+ + Diphosphate + UMP | cytosol | 3.6.1.8 | WP_013166583.1 | -
Nicotinate-nucleotide adenylyltransferase | ATP + H+ + Nicotinate D-ribonucleotide <-> Deamino-NAD+ + Diphosphate | cytosol | 2.7.7.18 | WP_013168216.1 | -
5'-nucleotidase (CMP) | CMP + H2O -> Cytidine + Phosphate | cytosol | 3.1.3.91 | WP_041782450.1 | -
ATP:cytidine 5'-phosphotransferase | ATP + Cytidine -> ADP + CMP + H+ | cytosol | 2.7.1.48 | - | -
Nucleoside triphosphate pyrophosphorylase (gtp) | GTP + H2O -> GMP + H+ + Diphosphate | cytosol | 3.6.1.8 | WP_013166583.1 or WP_041782280.1 | -
Nucleoside triphosphate pyrophosphorylase (atp) | ATP + H2O -> AMP + H+ + Diphosphate | cytosol | 3.6.1.8 | WP_013166583.1 | -
Pyruvate kinase(2) | H+ + Phosphoenolpyruvate + UDP -> Pyruvate + UTP | cytosol | 2.7.1.40 | WP_013167559.1 | -
Pyruvate kinase(3) | GDP + H+ + Phosphoenolpyruvate -> GTP + Pyruvate | cytosol | 2.7.1.40 | WP_013167559.1 | -
Ribonucleoside-diphosphate reductase (ADP) | ADP + Reduced thioredoxin -> DADP + H2O + Oxidized thioredoxin | cytosol | 1.17.4.1 | WP_013165144.1 or WP_013166134.1 | -
Deoxyadenylate kinase | ATP + DAMP <-> ADP + DADP | cytosol | 2.7.4.3 | WP_013166283.1 | -
Nucleoside-diphosphate kinase (ATP:dADP) | ATP + DADP <-> ADP + DATP | cytosol | 2.7.4.6 | WP_013165931.1 or WP_013166283.1 | -
Nucleoside triphosphate pyrophosphorylase (datp) | DATP + H2O -> DAMP + H+ + Diphosphate | cytosol | 3.6.1.19 | WP_013166583.1 | -
Ribonucleoside-diphosphate reductase (GDP) | GDP + Reduced thioredoxin -> DGDP + H2O + Oxidized thioredoxin | cytosol | 1.17.4.1 | WP_013165144.1 or WP_013166134.1 | -
Deoxyguanylate kinase (dGMP:ATP) | ATP + DGMP <-> ADP + DGDP | cytosol | 2.7.4.8 | WP_013165915.1 | -
Nucleoside-diphosphate kinase (ATP:dGDP) | ATP + DGDP <-> ADP + DGTP | cytosol | 2.7.4.6 | WP_013165931.1 or WP_013166283.1 | -
Nucleoside triphosphate pyrophosphorylase (dgtp) | DGTP + H2O -> DGMP + H+ + Diphosphate | cytosol | 3.6.1.19 | WP_013166583.1 or WP_041782280.1 | -
Nucleoside triphosphate tripolyhydrolase | DGTP + H2O -> Deoxyguanosine + Inorganic triphosphate | cytosol | 3.1.5.1 | WP_013166698.1 | -
Ribonucleoside-diphosphate reductase (UDP) | Reduced thioredoxin + UDP -> DUDP + H2O + Oxidized thioredoxin | cytosol | 1.17.4.1 | WP_013165144.1 or WP_013166134.1 | -

Subsystem: Nucleotide Salvage Pathway